Coenzyme A biosynthesis in Mycobacteroides franklinii

Class: Cofactor biosynthesis. Proteins placed by automatic annotation (unreviewed entries).

Sub-pathway: CoA from (R)-pantothenate
Step 1 of 5: pantothenate kinase (EC 2.7.1.33). Genes: coaA (CCUG63697_00472, A0A1S1LAW2), coaX (CCUG63697_03971, A0A4R8R065)
  (R)-pantothenate + ATP = (R)-4'-phosphopantothenate + ADP + H(+) [RHEA:16373]
Step 3 of 5: phosphopantothenoylcysteine decarboxylase (EC 4.1.1.36); phosphopantothenate--cysteine ligase (CTP) (EC 6.3.2.5). Genes: coaBC (CCUG63697_03537, A0A4R5P996)
  N-[(R)-4-phosphopantothenoyl]-L-cysteine + H(+) = (R)-4'-phosphopantetheine + CO2 [RHEA:16793]
  (R)-4'-phosphopantothenate + L-cysteine + CTP = N-[(R)-4-phosphopantothenoyl]-L-cysteine + CMP + diphosphate + H(+) [RHEA:19397]
Step 4 of 5: pantetheine-phosphate adenylyltransferase (EC 2.7.7.3). Genes: coaD (CCUG63697_01511, A0A1S1L6U1)
  (R)-4'-phosphopantetheine + ATP + H(+) = 3'-dephospho-CoA + diphosphate [RHEA:19801]
Step 5 of 5: dephospho-CoA kinase (EC 2.7.1.24). Genes: coaE (CCUG63697_03318, A0A4R8R6G8)
  3'-dephospho-CoA + ATP = ADP + CoA + H(+) [RHEA:18245]
